Organism: Oryza sativa Japonica Group
Source: MapMan bin assignment (MapMan store resource 541)

Genes assigned to this bin (2):
- LOC4342703 (probable galactinol--sucrose galactosyltransferase 2)
- LOC9271916 (probable galactinol--sucrose galactosyltransferase 2)

MapMan bin: Carbohydrate metabolism > oligosaccharide metabolism > alkaline alpha-galactosidase (SIP2)
Identifier: 3.4.5
Parent bin: Carbohydrate metabolism > oligosaccharide metabolism
